Sulfur relay system - Toxoplasma gondii
KEGG pathway tgo04122
Organism: Toxoplasma gondii (Eukaryotes > Protists > Alveolates > Apicomplexans)
Derived from the reference map by orthology, which does not show that the pathway is active here.
Class: Genetic Information Processing > Folding, sorting and degradation

Ubiquitin and ubiquitin-like proteins (Ubls) are signalling messengers that control many cellular functions, such as cell proliferation, apoptosis, and DNA repair. It is suggested that Ub-protein modification evolved from prokaryotic sulfurtransfer systems. Molybdenum cofactor (Moco) and thiamin are sulfur-containing cofactors whose biosynthesis includes a key sulfur transfer step that uses unique sulfur carrier proteins, MoaD and ThiS. Ubiquitin, MoaD, and ThiS are all structurally related proteins whose C-termini are activated through adenylation by homologous E1-like enzymes. s2T biosynthesis may share similar chemistry with Moco and thiamin synthesis. In Saccharomyces cerevisiae, Urm1 and Uba4 function as part of a ubl protein conjugation system, though they have sequence homology to bacterial sulfur-transfer enzymes and the ability to function in sulfur transfer.

## Interactions and regulation (reference wiring, genes placed by orthology)
* TGME49_211090/TGME49_300120 activates TGME49_305910.
* TGME49_305910 activates TGME49_212100.
* TGME49_211090/TGME49_300120 activates TGME49_212100.
* TGME49_233200 activates TGME49_212100.

## Genes
* TGME49_211090 (7900973): aminotransferase, class V superfamily protein [K04487; EC 2.8.1.7]
* TGME49_300120 (7895168): aminotransferase, class V superfamily protein [K04487; EC 2.8.1.7]
* TGME49_305910 (7901314): hypothetical protein [K01011; EC 2.8.1.1, 2.8.1.2]
* TGME49_233200 (7899803): ubiquitin related modifier protein [K12161]
* TGME49_212100 (7895804): ThiF family protein [K11996; EC 2.7.7.80, 2.8.1.11]
* TGME49_309020 (7895741): PP-loop family protein [K14168; EC 2.7.7.-]
* TGME49_240930 (7898350): MoaC family protein [K03637; EC 4.6.1.17]
